Organism: Anthoceros agrestis
Source: MapMan bin assignment (PLAZA 5.0)

Genes assigned to this bin (1):
- AagrBONN_evm.TU.Sc2ySwM_344.3627

MapMan bin: Coenzyme metabolism > iron-sulfur cluster assembly machinery > cytosolic CIA system > assembly phase > scaffold protein (NBP35)
Identifier: 7.11.3.1.2
Parent bin: Coenzyme metabolism > iron-sulfur cluster assembly machinery > cytosolic CIA system > assembly phase
